Mycolic acid biosynthesis in Streptomyces roseirectus

Class: Lipid metabolism. Proteins placed by automatic annotation (unreviewed entries).

Member: enoyl-[acyl-carrier-protein] reductase (NADH) (EC 1.3.1.9). Genes: fabI (IAG44_31350, A0A7H0IL43)
  a 2,3-saturated acyl-[ACP] + NAD(+) = a (2E)-enoyl-[ACP] + NADH + H(+) [RHEA:10240]
